# Cadherin signaling - Sitophilus oryzae (rice weevil)
KEGG pathway soy04519
Organism: Sitophilus oryzae (rice weevil) (Eukaryotes > Animals > Insects > Coleoptera)
Genes are placed on KEGG's reference pathway by orthology. The organism may not use every step.

Interactions and regulation (reference wiring, genes placed by orthology)
* The complex of Abi + Hem + Sra-1 activates Arpc5 group (Arpc5, Arpc4, Arp3, Arp2, Arpc2, 115883333 [ARPC3], 115879848 [ARPC1A_B], 115879855 [ARPC1A_B]).
* Arpc5 group activates 115877832 [ACTB_G1]/115878558 [ACTB_G1]/115879902 [ACTB_G1].
* wg group (wg, Wnt6, Wnt10, Wnt4, 115889369 [WNT4], 115888458 [WNT5], 115876538 [WNT7], 115891198 [WNT8], 115889533 [WNT11]) activates the complex of arr + fz group (fz, 115878810 [FZD9_10], 115889874 [FZD5_8], 115888633 [FZD4]).
* The complex of arr + fz group activates 115883108 [DVL].
* 115883108 [DVL] inhibits the complex of 115874918 [GSK3B] + Axn + 115874953 [APC].
* 115878456 [CDH23] dissociates from p120ctn and 115883363 [CTNNB1]/115891793 [CTNNB1].
* p120ctn activates 115888806 [VAV].
* p120ctn inhibits Rho1/115876874 [RHOA].
* 115888806 [VAV] activates 115881514 [CDC42]/115882634 [CDC42] and Mtl group (Mtl, Rac1, 115879626 [RAC1], 115886692 [RAC1]).
* Rho1/115876874 [RHOA] activates 115891728 [ROCK1].
* 115891728 [ROCK1] indirectly activates 115884520 [IKBKB].
* 115884520 [IKBKB] activates cact by phosphorylation.
* cact dissociates from Rel.
* 115883363 [CTNNB1]/115891793 [CTNNB1] indirectly activates 115883363 [CTNNB1]/115891793 [CTNNB1].
* 115883363 [CTNNB1]/115891793 [CTNNB1] dissociates from 115882209 [CTNNA].
* 115883363 [CTNNB1]/115891793 [CTNNB1] activates the complex of pan + nej.
* 115882209 [CTNNA] inhibits 115884520 [IKBKB].
* 115874918 [GSK3B] inhibits 115883363 [CTNNB1]/115891793 [CTNNB1] by phosphorylation.
* Axn activates the complex of 115874918 [GSK3B] + 115874953 [APC] + 115877731 [CSNK1A].
* 115878456 [CDH23] binds 115883363 [CTNNB1]/115891793 [CTNNB1] and p120ctn.
* 115878456 [CDH23] activates Egfr, Cad96Ca and 115874628 [IGF1R].
* p120ctn activates 115875407 [ARHGAP35]/115886328 [ARHGAP35].
* 115875407 [ARHGAP35]/115886328 [ARHGAP35] inhibits Rho1/115876874 [RHOA].
* 115883363 [CTNNB1]/115891793 [CTNNB1] binds 115882209 [CTNNA].
* 115882209 [CTNNA] binds jub, 115877832 [ACTB_G1]/115878558 [ACTB_G1]/115879902 [ACTB_G1] and pyd group (pyd, 115875142 [AF6], 115886425 [AF6], 115877110 [VCL], 115874713 [ACTN1_4]).
* 115882209 [CTNNA] activates the complex of kibra + Mer.
* jub indirectly activates the complex of scalloped + yki.
* jub inhibits the complex of wts + 115882912 [MOB1].
* The complex of wts + 115882912 [MOB1] inhibits the complex of scalloped + yki by phosphorylation.
* pyd group binds 115877832 [ACTB_G1]/115878558 [ACTB_G1]/115879902 [ACTB_G1].
* kibra activates the complex of wts + 115882912 [MOB1].
* Mer activates the complex of sav + hpo.
* The complex of sav + hpo activates wts by phosphorylation.
* Tao activates lic by phosphorylation.
* lic activates p38b by phosphorylation.
* p38b activates Tao.
* Egfr indirectly activates Ras64B/Ras85D/115886658 [MRAS].
* Dsor1 activates rl by phosphorylation.
* The complex of Abi + Hem + Sra-1 activates Arpc5 group.
* 115877832 [ACTB_G1]/115878558 [ACTB_G1]/115879902 [ACTB_G1] indirectly activates Lcch3/Rdl/115878702 [GABRA].
* Sur-8 activates Ras64B/Ras85D/115886658 [MRAS].
* 115878479 [PCDH15]/115882652 [PCDH15] binds 115878456 [CDH23].
* 115878456 [CDH23] binds Sans/115882066 [USH1C].
* Sans/115882066 [USH1C] binds Myo95E group (Myo95E, Myo31DF, 115878155 [MYO1], 115876356 [MYO7A], 115877471 [MYO7A]).
* 115878456 [CDH23] binds 115878479 [PCDH15]/115882652 [PCDH15].
* 115878479 [PCDH15]/115882652 [PCDH15] binds the complex of Tmhs/115874157 [LHFPL] + 115875324 [TMIE]/115878239 [TMIE] + 115877121 [TMC]/115886675 [TMC]/115888755 [TMC] + Cib2.
* wg group activates the complex of arr + fz group.
* The complex of arr + fz group indirectly activates 115883363 [CTNNB1]/115891793 [CTNNB1].
* 115883363 [CTNNB1]/115891793 [CTNNB1] activates the complex of pan + nej.
* ds binds ft.
* ft binds the complex of 115888072 [MPDZ] + 115891761 [MPP5] and Gug.
* stan binds the complex of stan + Vang.
* kug binds Gug, Abi/Hem/Sra-1 and ena.
* Vang activates 115880303 [PRICKLE].
* 115888458 [WNT5]/115889533 [WNT11] activates the complex of stan + fz group.
* The complex of stan + fz group activates the complex of 115883108 [DVL] + dgo.
* The complex of 115883108 [DVL] + dgo activates DAAM.
* The complex of 115883108 [DVL] + dgo indirectly activates Mtl group.
* DAAM dissociates from Rho1/115876874 [RHOA].
* Rho1/115876874 [RHOA] indirectly activates bsk.
* Mtl group indirectly activates bsk.

Genes
* 115878456: protocadherin Fat 4-like isoform X1 [K06813]
* p120ctn (115882515): catenin delta-2 isoform X1 [K23491]
* 115888806: protein vav-like isoform X1 [K05730]
* 115881514: cdc42 homolog [K04393]
* 115882634: cdc42 homolog [K04393]
* 115879626: ras-like GTP-binding protein RhoL isoform X1 [K04392]
* Mtl (115883657): ras-related C3 botulinum toxin substrate 1 [K04392]
* 115886692: ras-like GTP-binding protein RhoL [K04392]
* Rac1 (115889945): ras-related protein Rac1 [K04392]
* 115876874: rho-related GTP-binding protein RhoA-C-like [K04513]
* Rho1 (115890657): ras-like GTP-binding protein Rho1 [K04513]
* 115891728: rho-associated protein kinase 1 [K04514; EC 2.7.11.39]
* 115883363: armadillo segment polarity protein [K02105]
* 115891793: armadillo segment polarity protein-like [K02105]
* 115889369: protein Wnt-1-like [K00408]
* 115888458: protein Wnt-5b-like [K00444]
* Wnt6 (115886424): protein Wnt-6 [K00445]
* 115876538: protein Wnt-2-like [K00572]
* 115891198: protein Wnt-8a-like isoform X1 [K00714]
* Wnt4 (115886417): protein Wnt-4 [K01064]
* Wnt10 (115886427): protein Wnt-10b [K01357]
* 115889533: protein Wnt-11b-1-like [K01384]
* wg (115886375): protein Wnt-1 [K03209]
* 115888633: frizzled-4-like isoform X1 [K02354]
* 115889874: frizzled-2 [K02375]
* fz (115878710): frizzled-2 [K02432]
* 115878810: frizzled-10-A-like [K02842]
* arr (115874627): low-density lipoprotein receptor-related protein 6 [K03068]
* 115883108: segment polarity protein dishevelled homolog DVL-3-like isoform X1 [K02353]
* 115874918: glycogen synthase kinase-3 beta-like isoform X1 [K03083; EC 2.7.11.26]
* Axn (115883444): axin isoform X1 [K02157]
* 115874953: adenomatous polyposis coli protein-like isoform X1 [K02085]
* pan (115883697): protein pangolin, isoforms A/H/I/S isoform X1 [K04491]
* nej (115886108): CREB-binding protein isoform X1 [K04498; EC 2.3.1.48]
* 115882209: catenin alpha [K05691]
* 115884520: inhibitor of nuclear factor kappa-B kinase subunit beta-like [K07209; EC 2.7.11.10]
* cact (115887424): NF-kappa-B inhibitor cactus [K04734]
* Rel (115886763): nuclear factor NF-kappa-B p110 subunit isoform X1 [K02580]
* kibra (115884033): protein kibra isoform X1 [K16685]
* Mer (115881466): merlin [K16684]
* 115882912: MOB kinase activator-like 1 [K06685]
* wts (115884063): serine/threonine-protein kinase Warts [K08791; EC 2.7.11.1]
* hpo (115876783): serine/threonine-protein kinase 3 [K04412]
* sav (115887971): scaffold protein salvador [K16686]
* yki (115876848): transcriptional coactivator YAP1-A isoform X1 [K16687]
* scalloped (115879456): transcriptional enhancer factor TEF-1 isoform X1 [K09448]
* jub (115880487): LIM domain-containing protein jub isoform X1 [K16682]
* 115877832: actin, muscle [K05692]
* 115878558: actin-5C [K05692]
* 115879902: actin, muscle-like [K05692]
* 115875142: GATA zinc finger domain-containing protein 14-like [K05702]
* 115886425: afadin isoform X1 [K05702]
* pyd (115874369): tight junction protein ZO-1 isoform X1 [K05701]
* 115877110: vinculin isoform X1 [K05700]
* 115874713: alpha-actinin, sarcomeric isoform X1 [K05699]
* 115875407: rho GTPase-activating protein 190-like [K05732]
* 115886328: LOW QUALITY PROTEIN: rho GTPase-activating protein 190-like [K05732]
* Egfr (115880442): epidermal growth factor receptor isoform X1 [K04361; EC 2.7.10.1]
* Cad96Ca (115881324): tyrosine kinase receptor Cad96Ca [K04362; EC 2.7.10.1]
* 115874628: insulin-like receptor isoform X1 [K05087; EC 2.7.10.1]
* Ras85D (115882689): ras-like protein 1 [K07827]
* 115886658: ras-related protein M-Ras-like [K07831]
* Ras64B (115885334): ras-like protein 2 [K07830]
* Dsor1 (115882547): dual specificity mitogen-activated protein kinase kinase dSOR1 [K04368; EC 2.7.12.2]
* rl (115886563): mitogen-activated protein kinase 1 [K04371; EC 2.7.11.24]
* Sur-8 (115883653): leucine-rich repeat protein soc-2 homolog [K19613]
* 14-3-3zeta (115876727): 14-3-3 protein zeta isoform X1 [K16197]
* 14-3-3epsilon (115877107): 14-3-3 protein epsilon [K06630]
* Hem (115884750): membrane-associated protein Hem [K05750]
* Abi (115882774): abl interactor 2 [K05751]
* Sra-1 (115887150): cytoplasmic FMR1-interacting protein [K05749]
* Arp2 (115890061): actin-related protein 2 isoform X1 [K17260]
* Arp3 (115890224): actin-related protein 3 [K18584]
* 115879848: actin-related protein 2/3 complex subunit 1A-B-like [K05757]
* 115879855: LOW QUALITY PROTEIN: actin-related protein 2/3 complex subunit 1A-B-like [K05757]
* Arpc2 (115887576): probable actin-related protein 2/3 complex subunit 2 [K05758]
* 115883333: actin-related protein 2/3 complex subunit 3-like [K05756]
* Arpc4 (115874993): actin-related protein 2/3 complex subunit 4 [K05755]
* Arpc5 (115880668): actin-related protein 2/3 complex subunit 5-C [K05754]
* 115877444: LOW QUALITY PROTEIN: focal adhesion kinase 1-like [K05725; EC 2.7.10.2]
* 115886291: LOW QUALITY PROTEIN: focal adhesion kinase 1-like [K05725; EC 2.7.10.2]
* 115877731: casein kinase I isoform X1 [K08957; EC 2.7.11.1]
* 115874612: ADAM 17-like protease isoform X1 [K06704; EC 3.4.24.81]
* 115874613: disintegrin and metalloproteinase domain-containing protein 10-like [K06704; EC 3.4.24.81]
* 115882775: disintegrin and metalloproteinase domain-containing protein 10-like [K06704; EC 3.4.24.81]
* kuz (115884798): disintegrin and metalloproteinase domain-containing protein 10 isoform X1 [K06704; EC 3.4.24.81]
* 115887382: disintegrin and metalloproteinase domain-containing protein 10-like [K06704; EC 3.4.24.81]
* 115887387: disintegrin and metalloproteinase domain-containing protein 10-like [K06704; EC 3.4.24.81]
* 115875138: presenilin homolog [K04505; EC 3.4.23.-]
* 115885380: presenilin homolog [K04505; EC 3.4.23.-]
* 115881593: gamma-secretase subunit pen-2 [K06170]
* 115876002: nicastrin [K06171]
* aph-1 (115887761): gamma-secretase subunit Aph-1 [K06172]
* 115874664: serine/threonine-protein phosphatase PP1-gamma catalytic subunit-like [K06269; EC 3.1.3.16]
* 115875832: serine/threonine-protein phosphatase PP1-beta catalytic subunit [K06269; EC 3.1.3.16]
* 115884197: serine/threonine-protein phosphatase alpha-2 isoform [K06269; EC 3.1.3.16]
* 115876624: tyrosine-protein kinase Dnt-like [K05128; EC 2.7.10.1]
* 115882386: tyrosine-protein kinase Drl-like [K05128; EC 2.7.10.1]
* Tao (115875935): serine/threonine-protein kinase Tao isoform X1 [K04429; EC 2.7.11.1]
* lic (115884252): dual specificity mitogen-activated protein kinase kinase 6 [K04432; EC 2.7.12.2]
* p38b (115876777): mitogen-activated protein kinase p38b [K04441; EC 2.7.11.24]
* 115878702: gamma-aminobutyric acid receptor subunit alpha-2 [K05175]
* Lcch3 (115878989): gamma-aminobutyric acid receptor subunit beta-like [K05181]
* Rdl (115889918): gamma-aminobutyric acid receptor subunit beta-like isoform X1 [K05181]
* 115878479: cadherin-99C-like [K16500]
* 115882652: cadherin-99C [K16500]
* 115882066: uncharacterized protein LOC115882066 isoform X1 [K21877]
* Sans (115879280): Usher syndrome type-1G protein homolog [K21878]
* 115876356: myosin-VIIa-like [K10359]
* 115877471: myosin-VIIa [K10359]
* Myo95E (115876208): unconventional myosin-Ib [K10356]
* 115878155: unconventional myosin IC isoform X1 [K10356]
* Myo31DF (115879126): unconventional myosin ID isoform X1 [K10356]
* 115874157: LHFPL tetraspan subfamily member 2 protein isoform X1 [K23893]
* Tmhs (115890633): LHFPL tetraspan subfamily member 3 protein [K23893]
* 115875324: uncharacterized protein LOC115875324 [K23907]
* 115878239: uncharacterized protein LOC115878239 [K23907]
* 115877121: transmembrane channel-like protein 7 [K21988]
* 115886675: transmembrane channel-like protein 2 [K21988]
* 115888755: transmembrane channel-like protein 7 isoform X1 [K21988]
* Cib2 (115882534): calcium and integrin-binding family member 2 [K23837]
* ds (115877355): protein dachsous isoform X1 [K16507]
* ft (115881555): LOW QUALITY PROTEIN: cadherin-related tumor suppressor [K16669]
* 115888072: uncharacterized protein LOC115888072 [K06095]
* 115891761: LOW QUALITY PROTEIN: MAGUK p55 subfamily member 5-like [K06091]
* Gug (115875977): arginine-glutamic acid dipeptide repeats protein isoform X1 [K05628]
* kug (115891127): fat-like cadherin-related tumor suppressor homolog isoform X1 [K16506]
* ena (115881828): protein enabled isoform X1 [K05746]
* stan (115874979): protocadherin-like wing polarity protein stan isoform X1 [K04600]
* Vang (115891473): vang-like protein 2 [K04510]
* 115880303: protein espinas-like isoform X1 [K04511]
* dgo (115884380): ankyrin repeat domain-containing protein 6 [K21435]
* DAAM (115886372): disheveled-associated activator of morphogenesis 1 isoform X1 [K04512]
* bsk (115881088): stress-activated protein kinase JNK isoform X1 [K04440; EC 2.7.11.24]
